NAD(+) biosynthesis in Bordetella trematum

Class: Cofactor biosynthesis. Proteins placed by automatic annotation (unreviewed entries).

Sub-pathway: iminoaspartate from L-aspartate (dehydrogenase route)
Step 1 of 1: aspartate dehydrogenase (EC 1.4.1.21). Genes: nadX (SAMEA3906487_04134, A0A157LFC6)
  L-aspartate + NAD(+) + H2O = oxaloacetate + NH4(+) + NADH + H(+) [RHEA:11788]
  L-aspartate + NADP(+) + H2O = oxaloacetate + NH4(+) + NADPH + H(+) [RHEA:11784]

Sub-pathway: nicotinate D-ribonucleotide from nicotinate
Step 1 of 1: nicotinate phosphoribosyltransferase (EC 6.3.4.21). Genes: pncB (SAMEA3906487_02544, A0A157NDY8)
  5-phospho-alpha-D-ribose 1-diphosphate + nicotinate + ATP + H2O = nicotinate beta-D-ribonucleotide + ADP + phosphate + diphosphate [RHEA:36163]

Sub-pathway: quinolinate from L-kynurenine
Step 2 of 3: kynureninase (EC 3.7.1.3). Genes: kynU (SAMEA3906487_01452, A0A157RE72)
  3-hydroxy-L-kynurenine + H2O = 3-hydroxyanthranilate + L-alanine + H(+) [RHEA:25143]
  L-kynurenine + H2O = anthranilate + L-alanine + H(+) [RHEA:16813]

Sub-pathway: nicotinate D-ribonucleotide from quinolinate
Step 1 of 1: nicotinate-nucleotide diphosphorylase (carboxylating) (EC 2.4.2.19). Genes: nadC (SAMEA3906487_00622, A0A157SA95)
  nicotinate beta-D-ribonucleotide + CO2 + diphosphate = quinolinate + 5-phospho-alpha-D-ribose 1-diphosphate + 2 H(+) [RHEA:12733]

Sub-pathway: deamido-NAD(+) from nicotinate D-ribonucleotide
Step 1 of 1: nicotinate-nucleotide adenylyltransferase (EC 2.7.7.18). Genes: nadD (SAMEA3906487_03035, A0A157QPV2)
  nicotinate beta-D-ribonucleotide + ATP + H(+) = deamido-NAD(+) + diphosphate [RHEA:22860]

Sub-pathway: NAD(+) from deamido-NAD(+) (L-Gln route)
Step 1 of 1: NAD(+) synthase (glutamine-hydrolyzing) (EC 6.3.5.1). Genes: nadE (SAMEA3906487_03513, A0A157SRY5)
  deamido-NAD(+) + L-glutamine + ATP + H2O = L-glutamate + AMP + diphosphate + NAD(+) + H(+) [RHEA:24384]
